Benzoate degradation (catBCIJFD Operon activation) (SMP0536948)

Organism: Halococcus morrhuae DSM 1307
Category: Metabolite Pathway / Metabolic
Propagated by homology from SMP0290490

Proteins:
Coenzyme A biosynthesis bifunctional protein coaBC; o-succinylbenzoate synthase; Methyltransferase

Genes in the diagram:
C448_13601, menC, C448_15508, C448_15074, C448_13931, C448_00180

Compounds and other labels in the diagram:
3-Oxoadipyl-CoA; Acetyl-CoA; Catechol; cis,cis-Muconic acid; Coenzyme A; Hydrogen Ion; Oxygen; Promoter; Protein; Succinic acid; Succinyl-CoA; Water

Summary:
The benzoate degradation pathway involves the conversion of benzoate into intermediates that can enter central metabolic pathways such as the TCA cycle. This process is mediated by the catBCIJFD operon, which encodes enzymes responsible for the ortho-cleavage pathway of catechol, a key intermediate in benzoate catabolism. The catBCIJFD operon is made up of 6 genes (catB, catC, catI, catJ, catF and catD). It is regulated by two genes outside of the operon - CatM and an adjacent gene, benM, which encode LysR-type transcriptional regulators that can act both as activators and repressors of the catBCIJFD operon. cis,cis-muconate (CCM), produced from catechol ring cleavage, interacts with the LysR-type transcriptional regulator, to activate expression catBCIJFD operon. catB encodes Muconate cycloisomerase 1, an enzyme that converts cis,cis-muconate (a product of catechol cleavage) into muconolactone, catC encodes Muconolactone Delta-isomerase, which converts muconolactone into beta-ketoadipate enol-lactone, catD encodes β-ketoadipate enol-lactone hydrolase II also referred to as 3-oxoadipate enol-lactonase 2, which catalyzes the formation of beta-ketoadipate from beta-ketoadipate enol-lactone, catI and catJ encode 3-oxoadipate CoA-transferase subunit A and 3-oxoadipate CoA-transferase subunit B, which catalyze conversion of beta-ketoadipate to beta-ketoadipyl-CoA and lastly, catF encodes Beta-ketoadipyl-CoA thiolase, which converts beta-ketoadipyl-CoA into Succinyl-CoA and Acetyl-CoA which can then enter the TCA cycle.